# RNA biosynthesis > transcriptional regulation > B3  transcription factor superfamily > transcription factor (LAV-ABI3)

Organism: Carpinus fangiana
Source: MapMan bin assignment (PLAZA 5.0)

Genes assigned to this bin (4):
- Cfa002536
- Cfa000502
- Cfa007177
- Cfa009430

Identifier: 15.5.5.5
Parent bin: RNA biosynthesis > transcriptional regulation > B3  transcription factor superfamily
